Succinyl-CoA degradation in Deferribacter autotrophicus

Class: Ketone metabolism. Proteins placed by automatic annotation (unreviewed entries).

Other members. Genes: FHQ18_12300 (A0A5A8EZU7)
